Organism: Solanum lycopersicum
Source: MapMan bin assignment (MapMan store resource 539)

Genes assigned to this bin (1):
- Solyc11g043120

MapMan bin: Multi-process regulation > phosphatidylinositol and inositol phosphate system > biosynthesis > phosphatidylinositol kinase activities > phosphatidylinositol 4-kinase complex > catalytic component PI4K-alpha
Identifier: 27.6.1.4.3.1
Parent bin: Multi-process regulation > phosphatidylinositol and inositol phosphate system > biosynthesis > phosphatidylinositol kinase activities > phosphatidylinositol 4-kinase complex
